Glycolysis in Plasticicumulans acidivorans

Class: Carbohydrate degradation. Proteins placed by automatic annotation (unreviewed entries).

Sub-pathway: D-glyceraldehyde 3-phosphate and glycerone phosphate from D-glucose
Step 2 of 4: glucose-6-phosphate isomerase (EC 5.3.1.9). Genes: pgi (C7443_102363, A0A317MYG8)
  alpha-D-glucose 6-phosphate = beta-D-fructose 6-phosphate [RHEA:11816]
Step 3 of 4: 6-phosphofructokinase (EC 2.7.1.11). Genes: pfkA (C7443_1183, A0A317MRI0)
  beta-D-fructose 6-phosphate + ATP = beta-D-fructose 1,6-bisphosphate + ADP + H(+) [RHEA:16109]
Step 4 of 4: fructose-bisphosphate aldolase (EC 4.1.2.13). Genes: C7443_1022 (A0A317MXU0)
  beta-D-fructose 1,6-bisphosphate = D-glyceraldehyde 3-phosphate + dihydroxyacetone phosphate [RHEA:14729]

Sub-pathway: D-glyceraldehyde 3-phosphate from glycerone phosphate
Step 1 of 1: triose-phosphate isomerase (EC 5.3.1.1). Genes: tpiA (C7443_1116, A0A317MRB4)
  D-glyceraldehyde 3-phosphate = dihydroxyacetone phosphate [RHEA:18585]

Sub-pathway: pyruvate from D-glyceraldehyde 3-phosphate
Step 2 of 5: phosphoglycerate kinase (EC 2.7.2.3). Genes: pgk (C7443_1024, A0A317MZ37)
  (2R)-3-phosphoglycerate + ATP = (2R)-3-phospho-glyceroyl phosphate + ADP [RHEA:14801]
Step 3 of 5: phosphoglycerate mutase (2,3-diphosphoglycerate-dependent) (EC 5.4.2.11); phosphoglycerate mutase (2,3-diphosphoglycerate-independent) (EC 5.4.2.12). Genes: gpmI (C7443_102484, A0A317MZL7)
  (2R)-2-phosphoglycerate = (2R)-3-phosphoglycerate [RHEA:15901]
Step 4 of 5: phosphopyruvate hydratase (EC 4.2.1.11). Genes: eno (C7443_103428, A0A317MXY2)
  (2R)-2-phosphoglycerate = phosphoenolpyruvate + H2O [RHEA:10164]
Step 5 of 5: pyruvate kinase (EC 2.7.1.40). Genes: C7443_101353 (A0A317N082)
  pyruvate + ATP = phosphoenolpyruvate + ADP + H(+) [RHEA:18157]
